Selenocysteinyl-tRNA(Sec) biosynthesis in Marinilactibacillus piezotolerans

Class: Aminoacyl-tRNA biosynthesis. Proteins placed by automatic annotation (unreviewed entries).

Sub-pathway: L-seryl-tRNA(Sec) from L-serine and tRNA(Sec)
Step 1 of 1: serine--tRNA ligase (EC 6.1.1.11). Genes: serS (SAMN04488569_105729, A0A1I4AXS0)
  tRNA(Ser) + L-serine + ATP = L-seryl-tRNA(Ser) + AMP + diphosphate + H(+) [RHEA:12292]
  tRNA(Sec) + L-serine + ATP = L-seryl-tRNA(Sec) + AMP + diphosphate + H(+) [RHEA:42580]
